FMN biosynthesis in Flavobacterium rakeshii

Class: Cofactor biosynthesis. Proteins placed by automatic annotation (unreviewed entries).

Sub-pathway: FMN from riboflavin (ATP route)
Step 1 of 1: riboflavin kinase (EC 2.7.1.26); FAD synthase (EC 2.7.7.2). Genes: GN157_14300 (A0A6N8HGL0)
  riboflavin + ATP = FMN + ADP + H(+) [RHEA:14357]
  FMN + ATP + H(+) = FAD + diphosphate [RHEA:17237]
